Cholesterol biosynthesis in Leucopsar rothschildi

Class: Steroid biosynthesis. Proteins placed by automatic annotation (unreviewed entries).

Member: diphosphomevalonate decarboxylase (EC 4.1.1.33). Genes: Mvd (LEUROT_R03756, A0A7K8EMG5)
  (R)-5-diphosphomevalonate + ATP = isopentenyl diphosphate + ADP + CO2 + phosphate [RHEA:23732]
Member: 7-dehydrocholesterol reductase (EC 1.3.1.21). Genes: Dhcr7 (LEUROT_R07956, A0A7K8ETB3)
  cholesterol + NADP(+) = 7-dehydrocholesterol + NADPH + H(+) [RHEA:23984]
  7-dehydrodesmosterol + NADPH + H(+) = desmosterol + NADP(+) [RHEA:46740]
Member: Delta(14)-sterol reductase (EC 1.3.1.70). Genes: Lbr (LEUROT_R08762, A0A7K8EB54)
  5alpha-cholest-8,14-dien-3beta-ol + NADPH + H(+) = 5alpha-cholest-8-en-3beta-ol + NADP(+) [RHEA:46456]
  4,4-dimethyl-8,14-cholestadien-3beta-ol + NADPH + H(+) = 4,4-dimethyl-5alpha-cholest-8-en-3beta-ol + NADP(+) [RHEA:46812]
  4,4-dimethyl-5alpha-cholesta-8,24-dien-3beta-ol + NADP(+) = 4,4-dimethyl-5alpha-cholesta-8,14,24-trien-3beta-ol + NADPH + H(+) [RHEA:18561]
